MapMan bin: RNA biosynthesis > RNA polymerase II-dependent transcription > transcription co-activation > SAGA complex > SPT recruitment module > component HAF/TAF1
Species: Physcomitrium patens
Database: MapMan bin assignment (MapMan store resource 542)
Identifier: 15.3.4.3.3.4
Parent bin: RNA biosynthesis > RNA polymerase II-dependent transcription > transcription co-activation > SAGA complex > SPT recruitment module

Genes assigned to this bin (2):
- pp3c10_350v3.1
- pp3c14_1870v3.1
